Organism: Davidia involucrata
Source: MapMan bin assignment (PLAZA 5.0)

Receptor complex (20):
Dinv04770, Dinv07308, Dinv19462, Dinv19503, Dinv20492, Dinv20550, Dinv24215, Dinv28927, Dinv31929, Dinv34316, Dinv35534, Dinv35969, Dinv38947, Dinv39324, Dinv39582, Dinv42530, Dinv42706, Dinv43565, Dinv43999, Dinv44714

Protein phosphatase (4):
Dinv11284, Dinv18849, Dinv32981, Dinv33542

Protein kinase (2):
Dinv12768, Dinv32352

Transcription factor (7):
Dinv39950 Dinv36048 Dinv32325 Dinv26802 Dinv12161 Dinv39387 Dinv18384

Scaffold protein (5):
Dinv37105, Dinv08794, Dinv14978, Dinv15451, Dinv18353

MapMan bin: Phytohormone action > brassinosteroid > perception and signal transduction
Identifier: 11.3.2
Parent bin: Phytohormone action > brassinosteroid
Child terms with annotated genes: Phytohormone action > brassinosteroid > perception and signal transduction > receptor complex (20); Phytohormone action > brassinosteroid > perception and signal transduction > protein phosphatase (BSU/BSL) (4); Phytohormone action > brassinosteroid > perception and signal transduction > protein kinase (BIN2) (2); Phytohormone action > brassinosteroid > perception and signal transduction > transcription factor (BES/BZR) (7); Phytohormone action > brassinosteroid > perception and signal transduction > scaffold protein (TTL) (5)
